Organism: Oryza rufipogon

Inferred computationally, by protein orthology, from the curated rice pathway; names of forms and residue numbers follow that pathway's proteins.

Steps (the source gives no order; links and order are inferred where one step's product is used by another):

(1) Localization of GRF4
Equation: ORUFI02G30740 [cytosol] -> ORUFI02G30740 [nucleoplasm]
Followed by: step 2

(2) GRF4 and GIF1 (Transcription factor:coactivator) complex formation
Equation: ORUFI02G30740 + ORUFI03G34490 -> GRF4:GIF1
Location: nucleoplasm
Where:
  GRF4:GIF1 = complex of ORUFI02G30740, ORUFI03G34490

(3) Localization of SPL13
Equation: ORUFI07G16070 [cytosol] -> ORUFI07G16070 [nucleoplasm]

(4) Localization of SPL14
Equation: ORUFI08G22440 [cytosol] -> ORUFI08G22440 [nucleoplasm]

(5) Localization of SPL16
Equation: ORUFI08G24030 [cytosol] -> ORUFI08G24030 [nucleoplasm]

(6) Localization of GRF6
Equation: ORUFI03G34250 [cytosol] -> ORUFI03G34250 [nucleoplasm]

(7) Formation of RGB1-GS3 complex
Equation: ORUFI03G21640 + ORUFI03G30050 -> RGB1-GS3 complex
Location: plasma membrane
Where:
  RGB1-GS3 complex = complex of ORUFI03G21640, ORUFI03G30050

Genes (sub-pathways included) (97): ORUFI01G06310, ORUFI01G07130, ORUFI01G07330, ORUFI01G07510, ORUFI01G09030, ORUFI01G10560, ORUFI01G12900, ORUFI01G26200, ORUFI01G27210, ORUFI01G28960, ORUFI01G30290, ORUFI01G34340, ORUFI01G37520, ORUFI01G45980, ORUFI02G01550, ORUFI02G09240, ORUFI02G09590, ORUFI02G09890, ORUFI02G21640, ORUFI02G22990, ORUFI02G30740, ORUFI02G32370, ORUFI02G32620, ORUFI02G33880, ORUFI02G34850, ORUFI02G37970, ORUFI02G38860, ORUFI02G40250, ORUFI03G02360, ORUFI03G04800, ORUFI03G06300, ORUFI03G11260, ORUFI03G16530, ORUFI03G21640, ORUFI03G27830, ORUFI03G28150, ORUFI03G30050, ORUFI03G32890, ORUFI03G34250, ORUFI03G34490, ORUFI03G35100, ORUFI03G37840, ORUFI03G39630, ORUFI04G12100, ORUFI04G14900, ORUFI04G16440, ORUFI04G28640, ORUFI04G29920, ORUFI04G30260, ORUFI04G30870, ORUFI04G32360, ORUFI05G03130, ORUFI05G03580, ORUFI05G08630, ORUFI05G24090, ORUFI05G24700, ORUFI05G27380, ORUFI05G27690, ORUFI05G28800, ORUFI06G00260, ORUFI06G01590, ORUFI06G04430, ORUFI06G06450, ORUFI06G08750, ORUFI06G14320, ORUFI06G20330, ORUFI06G26570, ORUFI06G27120, ORUFI06G28630, ORUFI07G02530, ORUFI07G16070, ORUFI07G20760, ORUFI08G00710, ORUFI08G03600, ORUFI08G04180, ORUFI08G17440, ORUFI08G20470, ORUFI08G22440, ORUFI08G24030, ORUFI09G04240, ORUFI09G14830, ORUFI10G10140, ORUFI10G13930, ORUFI10G14150, ORUFI10G16220, ORUFI10G18420, ORUFI10G20460, ORUFI11G01050, ORUFI11G07310, ORUFI11G15880, ORUFI11G16290, ORUFI11G17620, ORUFI11G20910, ORUFI12G13110, ORUFI12G15760, ORUFI12G20600, ORUFI12G21200

These steps make up the pathway: Regulation of seed size
Plant Reactome R-ORU-9035605

Part of: Seed development
Contains the pathways:
- Brassinosteroid signaling
- Auxin signalling